TRNA-queuosine biosynthesis in Salimicrobium jeotgali

Class: tRNA modification. Proteins placed by automatic annotation (unreviewed entries).

Member: tRNA-guanosine(34) preQ1 transglycosylase (EC 2.4.2.29). Genes: tgt (MJ3_04444, K2FMS6)
  7-aminomethyl-7-carbaguanine + guanosine(34) in tRNA = 7-aminomethyl-7-carbaguanosine(34) in tRNA + guanine [RHEA:24104]
Member: S-adenosylmethionine:tRNA ribosyltransferase-isomerase (EC 2.4.99.17). Genes: queA (MJ3_04439, K2H961)
  7-aminomethyl-7-carbaguanosine(34) in tRNA + S-adenosyl-L-methionine = epoxyqueuosine(34) in tRNA + adenine + L-methionine + 2 H(+) [RHEA:32155]
Member: epoxyqueuosine reductase (EC 1.17.99.6). Genes: queG (MJ3_12325, K2GJK1)
  epoxyqueuosine(34) in tRNA + AH2 = queuosine(34) in tRNA + A + H2O [RHEA:32159]
